Polyketide sugar unit biosynthesis - Comamonas endophytica
KEGG pathway cenp00523
Organism: Comamonas endophytica (Prokaryotes > Bacteria > Betaproteobacteria > Comamonas)
Derived from the reference map by orthology, which does not show that the pathway is active here.
Class: Metabolism > Metabolism of terpenoids and polyketides

dTDP-L-Rha biosynthesis, Glc-1P => dTDP-L-Rha (module M00793, complete in this genome)
Step 1: D-Glucose 1-phosphate => dTDP-glucose. dTTP + D-Glucose 1-phosphate <=> Diphosphate + dTDP-glucose (R02328, EC 2.7.7.24). Catalysed by glucose-1-phosphate thymidylyltransferase: rfbA (M9799_10380).
Step 2: dTDP-glucose => dTDP-4-oxo-6-deoxy-D-glucose. dTDP-glucose <=> dTDP-4-oxo-6-deoxy-D-glucose + H2O (R06513, EC 4.2.1.46). Catalysed by dTDP-glucose 4,6-dehydratase: rfbB (M9799_10370).
Step 3: dTDP-4-oxo-6-deoxy-D-glucose <=> dTDP-4-dehydro-beta-L-rhamnose (R06514, EC 5.1.3.13). Catalysed by dTDP-4-dehydrorhamnose 3,5-epimerase: rfbC (M9799_10385).
Step 4: dTDP-4-dehydro-beta-L-rhamnose => dTDP-L-rhamnose. dTDP-L-rhamnose + NADP+ <=> dTDP-4-dehydro-beta-L-rhamnose + NADPH + H+ (R02777, EC 1.1.1.133). Catalysed by dTDP-4-dehydrorhamnose reductase: rfbD (M9799_10375).

Modules complete in this genome
* dTDP-L-Rha biosynthesis, Glc-1P => dTDP-L-Rha (M00793)
